5-methoxycarbonylmethyl-2-thiouridine-tRNA biosynthesis in Pseudonaja textilis

Class: tRNA modification. Proteins placed by automatic annotation (unreviewed entries).

Member: molybdopterin synthase sulfurtransferase (EC 2.8.1.11); molybdopterin-synthase adenylyltransferase (EC 2.7.7.80). Genes: MOCS3 (A0A670XTW1)
  [molybdopterin-synthase sulfur-carrier protein]-C-terminal Gly-Gly-AMP + S-sulfanyl-L-cysteinyl-[cysteine desulfurase] + AH2 = [molybdopterin-synthase sulfur-carrier protein]-C-terminal-Gly-aminoethanethioate + L-cysteinyl-[cysteine desulfurase] + A + AMP + 2 H(+) [RHEA:48612]
  [molybdopterin-synthase sulfur-carrier protein]-C-terminal Gly-Gly + ATP + H(+) = [molybdopterin-synthase sulfur-carrier protein]-C-terminal Gly-Gly-AMP + diphosphate [RHEA:43616]
Member: tRNA carboxymethyluridine synthase (EC 2.3.1.311). Genes: ELP3 (A0A670ZDA0)
  uridine(34) in tRNA + acetyl-CoA + S-adenosyl-L-methionine + H2O = 5-(carboxymethyl)uridine(34) in tRNA + 5'-deoxyadenosine + L-methionine + CoA + 2 H(+) [RHEA:61020]
Other members. Genes: ELP4 (A0A670XY91), ELP2 (A0A670Y3X9), URM1 (A0A670YCX7), CTU2 (A0A670YPR4), CTU1 (A0A670YR39), ELP1 (A0A670Z0X9), ELP5 (A0A670Z1V1), ELP6 (A0A670ZMK1)
